Pathway: Propanoate metabolism - Corynebacterium anserum
KEGG pathway cans00640
Organism: Corynebacterium anserum (Prokaryotes > Bacteria > Actinomycetota > Corynebacterium)
The steps and any description are KEGG's general ones. This genome's genes are matched to them by orthology.
Class: Metabolism > Carbohydrate metabolism

## Reactions
* Propanoyl-CoA <=> Propenoyl-CoA. Propanoyl-CoA + Oxygen <=> Propenoyl-CoA + Hydrogen peroxide (R12356, EC 1.3.3.6). Catalysed by acyl-CoA oxidase: GP473_08540.
* Propenoyl-CoA <=> 3-Hydroxypropionyl-CoA. 3-Hydroxypropionyl-CoA <=> Propenoyl-CoA + H2O (R03045, EC 4.2.1.17). Catalysed by enoyl-CoA hydratase: GP473_01880; 3-hydroxyacyl-CoA dehydrogenase / enoyl-CoA hydratase / 3-hydroxybutyryl-CoA epimerase: GP473_00710.
* Propanoyl-CoA => (S)-Methylmalonyl-CoA. ATP + Propanoyl-CoA + HCO3- <=> ADP + Orthophosphate + (S)-Methylmalonyl-CoA (R01859, EC 6.4.1.3). Catalysed by propionyl-CoA carboxylase beta subunit: GP473_05935; acetyl-CoA/propionyl-CoA/long-chain acyl-CoA carboxylase, biotin carboxylase, biotin carboxyl carrier protein: GP473_05940, GP473_07345; propionyl-CoA/long-chain acyl-CoA carboxylase carboxyl transferase subunit: GP473_07310.
* Oxaloacetate + Propanoyl-CoA <=> 2-Methylcitrate. 2-Methylcitrate + CoA <=> Propanoyl-CoA + Oxaloacetate + H2O (R00931, EC 2.3.3.5). Catalysed by 2-methylcitrate synthase: GP473_07325.
* 2-Methylcitrate => (Z)-But-2-ene-1,2,3-tricarboxylate. 2-Methylcitrate <=> (Z)-But-2-ene-1,2,3-tricarboxylate + H2O (R04424, EC 4.2.1.79). Catalysed by 2-methylcitrate dehydratase: GP473_07330.
* (Z)-But-2-ene-1,2,3-tricarboxylate <=> (2S,3R)-3-Hydroxybutane-1,2,3-tricarboxylate. (2S,3R)-3-Hydroxybutane-1,2,3-tricarboxylate <=> (Z)-But-2-ene-1,2,3-tricarboxylate + H2O (R04425, EC 4.2.1.99). Catalysed by aconitate hydratase A / 2-methylisocitrate dehydratase: acnA (GP473_04390).
* (2S,3R)-3-Hydroxybutane-1,2,3-tricarboxylate <=> Succinate. (2S,3R)-3-Hydroxybutane-1,2,3-tricarboxylate <=> Pyruvate + Succinate (R00409, EC 4.1.3.30). Catalysed by isocitrate/methylisocitrate lyase: aceA (GP473_08500).
* Propanoyl phosphate <=> Propanoyl-CoA. Propanoyl-CoA + Orthophosphate <=> Propanoyl phosphate + CoA (R00921, EC 2.3.1.8). Catalysed by phosphate acetyltransferase: GP473_01230.
* Enzyme N6-(dihydrolipoyl)lysine => Enzyme N6-(lipoyl)lysine. Enzyme N6-(dihydrolipoyl)lysine + NAD+ <=> Enzyme N6-(lipoyl)lysine + NADH + H+ (R07618, EC 1.8.1.4). Catalysed by dihydrolipoyl dehydrogenase: lpdA (GP473_08515).
* Propanoate <=> Propanoyl phosphate. ATP + Propanoate <=> ADP + Propanoyl phosphate (R01353, EC 2.7.2.1). Catalysed by acetate kinase: GP473_01235.
* Acetyl-CoA => Malonyl-CoA. ATP + Acetyl-CoA + HCO3- <=> ADP + Orthophosphate + Malonyl-CoA (R00742, EC 6.4.1.2). Catalysed by acetyl-CoA/propionyl-CoA/long-chain acyl-CoA carboxylase, biotin carboxylase, biotin carboxyl carrier protein: GP473_05940, GP473_07345.
* 2-Hydroxybutanoic acid <=> 2-Oxobutanoate. 2-Hydroxybutanoic acid + NAD+ <=> 2-Oxobutanoate + NADH + H+ (R01000, EC 1.1.1.27). Catalysed by L-lactate dehydrogenase: GP473_00505.

## Modules complete in this genome
* Methylcitrate cycle (M00982)
